Phytohormone action > abscisic acid > perception and signalling > receptor activities > cytoplasm-localized receptor complex > receptor component PYL/RCAR
Helianthus annuus, MapMan bin assignment (PLAZA 5.0)

Identifier: 11.1.2.1.1.1
Parent bin: Phytohormone action > abscisic acid > perception and signalling > receptor activities > cytoplasm-localized receptor complex

Genes assigned to this bin (20):
HanXRQChr01g0016801, HanXRQChr03g0079061, HanXRQChr04g0120581, HanXRQChr04g0121391, HanXRQChr06g0166531, HanXRQChr06g0167471, HanXRQChr06g0170621, HanXRQChr07g0189721, HanXRQChr07g0203461, HanXRQChr07g0206561, HanXRQChr08g0226571, HanXRQChr09g0256401, HanXRQChr09g0267231, HanXRQChr10g0287161, HanXRQChr12g0362311, HanXRQChr13g0410721, HanXRQChr14g0458671, HanXRQChr15g0463171, HanXRQChr17g0535221, HanXRQChr17g0560831
